Transport, Outer Membrane in Desulfotignum balticum DSM 7044
Subsystem of EMBL GEMs Desulfotignum balticum DSM 7044, a genome-scale metabolic model of Desulfotignum balticum DSM 7044. It holds 15 reactions and 11 genes.
The model file names no subsystems; reactions are grouped by the subsystem or pathway that their identifiers have in BiGG, VMH, KEGG or MetaCyc, so a group may be only a fragment of its pathway.

1. Ketogluconate transport via diffusion  extracellular to periplasm
   2-Dehydro-D-gluconate [extracellular space] <-> 2-Dehydro-D-gluconate [periplasm]

2. 3-methylbutanoic acid transport via diffusion (extracellular to periplasm)
   3-Methylbutanoic acid [extracellular space] <-> 3-Methylbutanoic acid [periplasm]
   Genes: WP_024333241.1 or WP_024336559.1

3. 3OXOADPt LPAREN ex RPAREN
   3-Oxoadipate [extracellular space] <-> 3-Oxoadipate [periplasm]

4. Arsenate transporter (extracellular to periplasm)
   Arsenate [extracellular space] <-> Arsenate [periplasm]
   Genes: WP_024333241.1 or WP_024336559.1

5. Fe-enterobactin transport via ton system (extracellular)
   Fe-enterobactin [extracellular space] + H+ [periplasm] -> H+ [cytosol] + Fe-enterobactin [periplasm]
   Genes: WP_024335067.1 and WP_024335068.1 and WP_024335961.1

6. 4-hydroxyphenylacetate transport via diffusion (extracellular to periplasm)
   4-Hydroxyphenylacetate [extracellular space] <-> 4-Hydroxyphenylacetate [periplasm]

7. KDO(2)-lipid IV A transport via vector (periplasm to extracellular)
   KDO(2)-lipid IV(A) [periplasm] -> KDO(2)-lipid IV(A) [extracellular space]

8. Nitrogen exchange, diffusion (extra-organism to periplasm)
   Nitrogen [extracellular space] <-> Nitrogen [periplasm]
   Genes: WP_024333241.1 or WP_024336559.1

9. Oxalate:Formate antiporter (extracellular to periplasm)
   Oxalate [extracellular space] <-> Oxalate [periplasm]
   Genes: WP_024333241.1 or WP_024336559.1

10. Salmochelin S4 Fe III transport via ton system extracellular
   H+ [periplasm] + Salmochelin-S4-Fe-III [extracellular space] -> H+ [cytosol] + Salmochelin-S4-Fe-III [periplasm]
   Genes: (WP_024333516.1 and WP_024334788.1 and WP_024335067.1 and WP_024335068.1) or (WP_024333516.1 and WP_024335067.1 and WP_024335068.1 and WP_024336004.1)

11. Toluene  outer membrane porin transport
   Toluene [extracellular space] <-> Toluene [periplasm]
   Genes: WP_024333241.1 or WP_024336559.1

12. Novobiocin transport via diffusion (extracellular to periplasm)
   Novobiocin [extracellular space] <-> Novobiocin [periplasm]
   Genes: none (spontaneous)

13. Novobiocin transport via TolC system
   H+ [periplasm] + Novobiocin [periplasm] -> H+ [cytosol] + Novobiocin [extracellular space]
   Genes: WP_024334560.1 and WP_024335491.1 and WP_024335492.1

14. Rifampin transport via diffusion (extracellular to periplasm)
   Rifampin [extracellular space] <-> Rifampin [periplasm]
   Genes: none (spontaneous)

15. Rifampin transport via TolC system
   H+ [periplasm] + Rifampin [periplasm] -> H+ [cytosol] + Rifampin [extracellular space]
   Genes: WP_024334560.1 and WP_024335491.1 and WP_024335492.1